DUMP biosynthesis in Zasmidium cellare ATCC 36951

Class: Pyrimidine metabolism. Proteins placed by automatic annotation (unreviewed entries).

Sub-pathway: dUMP from dCTP (dUTP route)
Step 2 of 2: dUTP diphosphatase (EC 3.6.1.23). Genes: M409DRAFT_25493 (A0A6A6CAC5)
  dUTP + H2O = dUMP + diphosphate + H(+) [RHEA:10248]
